Alanine and Aspartate Metabolism in Desulfotomaculum acetoxidans DSM 771
Subsystem of EMBL GEMs Desulfotomaculum acetoxidans DSM 771, a genome-scale metabolic model of Desulfotomaculum acetoxidans DSM 771. It holds 7 reactions and 9 genes.
The model file names no subsystems; reactions are grouped by the subsystem or pathway that their identifiers have in BiGG, VMH, KEGG or MetaCyc, so a group may be only a fragment of its pathway.

reaction | equation | compartment | EC | gene rule | PMID
ALAR: Alanine racemase | L-Alanine <-> D-Alanine | cytosol | 5.1.1.1 | WP_015759161.1 | -
ALATA_L: L-alanine transaminase | 2-Oxoglutarate + L-Alanine <-> L-Glutamate + Pyruvate | cytosol | 2.6.1.2 | WP_012813457.1 | -
ASPTA: Aspartate transaminase | 2-Oxoglutarate + L-Aspartate <-> L-Glutamate + Oxaloacetate | cytosol | 2.6.1.1 | WP_015756910.1 or WP_015757835.1 or WP_015757838.1 | -
ASPTA6: E L-alanine-alpha-keto acid aminotransferase | L-Alanine + Oxaloacetate <-> L-Aspartate + Pyruvate | cytosol | 2.6.1.12 | WP_015759673.1 | -
ASNS1: Asparagine synthase (glutamine-hydrolysing) | L-Aspartate + ATP + L-Glutamine + H2O -> AMP + L-Asparagine + L-Glutamate + H+ + Diphosphate | cytosol | 6.3.5.4 | WP_015756635.1 | -
ASPO1: L-aspartate oxidase | L-Aspartate + H2O + O2 -> Hydrogen peroxide + Ammonium + Oxaloacetate | cytosol | 1.4.3.2 | WP_015757766.1 | -
ASPT: L-aspartase | L-Aspartate -> Fumarate + Ammonium | cytosol | 4.3.1.1 | WP_015755860.1 | -

Genes: WP_015759161.1, WP_012813457.1, WP_015756635.1, WP_015757766.1, WP_015755860.1, WP_015756910.1, WP_015757835.1, WP_015757838.1, WP_015759673.1